Chlorocyclohexane and chlorobenzene degradation in Yeguia hominis
Subsystem of 2763662.3 (emmamglass/ProbioticsAndWomensHealth), a genome-scale metabolic model of Yeguia hominis. It holds 8 reactions and 3 genes.
The model file names no subsystems; reactions are grouped by the subsystem or pathway that their identifiers have in BiGG, VMH, KEGG or MetaCyc, so a group may be only a fragment of its pathway.
Gene identifiers with a prefix, such as dia:Dtpsy_1592, appear to be sequence matches in KEGG and can belong to other species.

1. 1,3,4,6-Tetrachloro-1,4-cyclohexadiene chlorohydrolase (rxn20040_c), EC 3.8.1.5
   1,3,4,6-Tetrachloro-1,4-cyclohexadiene + H2O ⇌ H+ + Cl- + 2,4,5-Trichloro-2,5-cyclohexadiene-1-ol  (cytosol)
   Genes: dia:Dtpsy_1592

2. LINB2-RXN (rxn20041_c), EC 3.8.1.5
   2,4,5-Trichloro-2,5-cyclohexadiene-1-ol + H2O ⇌ Cl- + 2,5-Dichloro-2,5-cyclohexadiene-1,4-diol + H+  (cytosol)
   Genes: dia:Dtpsy_1592

3. beta-hexachlorocyclohexane halidohydrolase (rxn07484_c), EC 3.8.1.5
   beta-BHC + H2O ⇌ beta-2,3,4,5,6-Pentachlorocyclohexanol + H+ + Cl-  (cytosol)
   Genes: dia:Dtpsy_1592

4. beta-2,3,4,5,6-Pentachlorocyclohexanol halidohydrolase (rxn07485_c), EC 3.8.1.5
   H2O + beta-2,3,4,5,6-Pentachlorocyclohexanol ⇌ beta-2,3,5,6-Tetrachloro-1,4-cyclohexanediol + H+ + Cl-  (cytosol)
   Genes: dia:Dtpsy_1592

5. Chloroacetic acid halidohydrolase (rxn03599_c), EC 3.8.1.2, 3.8.1.3
   Chloroacetic acid + H2O ⇌ H+ + Cl- + Glycolate  (cytosol)
   Genes: aarg:Aargi30884_25860

6. rxn03746 (rxn03746_c), EC 1.14.13.-
   2,5-Dichlorohydroquinone + 2 NADH + O2 + H+ ⇌ 5-Chloro-1,2,4-trihydroxybenzene + H2O + 2 NAD + Cl-  (cytosol)
   Genes: cox:E0W60_29400

7. rxn03749 (rxn03749_c), EC 1.14.13.-
   2,4,6-Trichlorophenol + 2 NADH + O2 + H+ ⇌ 2,6-Dichlorohydroquinone + H2O + 2 NAD + Cl-  (cytosol)
   Genes: cox:E0W60_29400

8. rxn03747 (rxn03747_c), EC 1.14.13.-
   2,4,5-Trichlorophenol + 2 NADH + O2 + 2 H+ ⇌ H2O + 2 NAD + Cl- + 2,5-Dichlorohydroquinone  (cytosol)
   Genes: cox:E0W60_29400